7,8-dihydroneopterin triphosphate biosynthesis in Mobilicoccus pelagius NBRC 104925

Class: Cofactor biosynthesis. Proteins placed by automatic annotation (unreviewed entries).

Sub-pathway: 7,8-dihydroneopterin triphosphate from GTP
Step 1 of 1: GTP cyclohydrolase I (EC 3.5.4.16). Genes: folE (MOPEL_074_00730, H5US78)
  GTP + H2O = 7,8-dihydroneopterin 3'-triphosphate + formate + H(+) [RHEA:17473]
